Carnitine biosynthesis in Pan paniscus

Class: Amine and polyamine biosynthesis. Proteins placed by automatic annotation (unreviewed entries).

Member: trimethyllysine dioxygenase (EC 1.14.11.8). Genes: ENSPPAG00000037387.1 (A0A2R9BGE1)
  N(6),N(6),N(6)-trimethyl-L-lysine + 2-oxoglutarate + O2 = (3S)-3-hydroxy-N(6),N(6),N(6)-trimethyl-L-lysine + succinate + CO2 [RHEA:14181]
Member: gamma-butyrobetaine dioxygenase (EC 1.14.11.1). Genes: ENSPPAG00000034863.1 (A0A2R9B1D4)
  4-(trimethylamino)butanoate + 2-oxoglutarate + O2 = carnitine + succinate + CO2 [RHEA:24028]
